Organism: Streptomyces botrytidirepellens. Proteins placed by automatic annotation (unreviewed entries).

Member: 2-phospho-L-lactate transferase (EC 2.7.8.28). Genes: fbiA (EEJ42_38815, A0A3M8TRR2)
  enolpyruvoyl-2-diphospho-5'-guanosine + 7,8-didemethyl-8-hydroxy-5-deazariboflavin = dehydro coenzyme F420-0 + GMP + H(+) [RHEA:27510]
Member: phosphoenolpyruvate guanylyltransferase (EC 2.7.7.105). Genes: cofC (EEJ42_06910, A0A3M8WX75)
  phosphoenolpyruvate + GTP + H(+) = enolpyruvoyl-2-diphospho-5'-guanosine + diphosphate [RHEA:30519]
Member: coenzyme F420-1:gamma-L-glutamate ligase (EC 6.3.2.34); coenzyme F420-0:L-glutamate ligase (EC 6.3.2.31); dehydro coenzyme F420 reductase (EC 1.3.8.17). Genes: fbiB (EEJ42_38810, A0A3M8TJX7)
  oxidized coenzyme F420-1 + GTP + L-glutamate = oxidized coenzyme F420-2 + GDP + phosphate + H(+) [RHEA:30523]
  oxidized coenzyme F420-0 + GTP + L-glutamate = oxidized coenzyme F420-1 + GDP + phosphate + H(+) [RHEA:30555]
  oxidized coenzyme F420-0 + FMN + H(+) = dehydro coenzyme F420-0 + FMNH2 [RHEA:60360]

Pathway: coenzyme F420 biosynthesis (cofactor biosynthesis) in Streptomyces botrytidirepellens.
